beta-Alanine metabolism - Contarinia nasturtii (swede midge)
KEGG pathway cns00410
Organism: Contarinia nasturtii (swede midge) (Eukaryotes > Animals > Insects > Diptera)
Projected from a reference pathway through KEGG orthologs, so not all of it need apply to this organism.
Class: Metabolism > Metabolism of other amino acids

[Malonate semialdehyde pathway, propanoyl-CoA => acetyl-CoA (module M00013, complete in this genome)]
1) Propanoyl-CoA <=> Propenoyl-CoA. Electron-transferring flavoprotein + Propanoyl-CoA <=> Reduced electron-transferring flavoprotein + Propenoyl-CoA (R04432, EC 1.3.8.1). Catalysed by butyryl-CoA dehydrogenase: 116346387, Arc42 (116349695). Alternatively: Propanoyl-CoA + Oxygen <=> Propenoyl-CoA + Hydrogen peroxide (R12356, EC 1.3.3.6). Catalysed by acyl-CoA oxidase: Acox3 (116344027), 116344870, ACOX1 (116339341).
2) Propenoyl-CoA <=> 3-Hydroxypropionyl-CoA. 3-Hydroxypropionyl-CoA <=> Propenoyl-CoA + H2O (R03045, EC 4.2.1.17). Catalysed by enoyl-CoA hydratase: Echs1 (116352092); enoyl-CoA hydratase / long-chain 3-hydroxyacyl-CoA dehydrogenase: Mtpalpha (116336882).
3) 3-Hydroxypropionyl-CoA <=> 3-Hydroxypropanoate. 3-Hydroxypropanoate + CoA <=> 3-Hydroxypropionyl-CoA + H2O (R03158, EC 3.1.2.4). Catalysed by 3-hydroxyisobutyryl-CoA hydrolase: Hibch (116341974), 116343272, 116343402.
4) 3-Hydroxypropanoate <=> 3-Oxopropanoate. 3-Hydroxypropanoate + NAD+ <=> 3-Oxopropanoate + NADH + H+ (R01608, EC 1.1.1.59). Catalysed by 3-hydroxyisobutyrate/3-hydroxypropionate dehydrogenase: 116350839.
5) 3-Oxopropanoate => Acetyl-CoA. 3-Oxopropanoate + CoA + NAD+ <=> Acetyl-CoA + CO2 + NADH + H+ (R00705, EC 1.2.1.18, 1.2.1.27). Catalysed by malonate-semialdehyde dehydrogenase (acetylating) / methylmalonate-semialdehyde dehydrogenase: 116339693. Alternatively: 3-Oxopropanoate + CoA + NADP+ <=> Acetyl-CoA + CO2 + NADPH + H+ (R00706, EC 1.2.1.18). Catalysed by malonate-semialdehyde dehydrogenase (acetylating) / methylmalonate-semialdehyde dehydrogenase: 116339693.

[Pyrimidine degradation, uracil => beta-alanine, thymine => 3-aminoisobutanoate (module M00046, complete in this genome)]
1) Uracil <=> 5,6-Dihydrouracil. 5,6-Dihydrouracil + NADP+ <=> Uracil + NADPH + H+ (R00978, EC 1.3.1.2). Catalysed by dihydropyrimidine dehydrogenase (NADP+): su(r) (116339648).
2) 5,6-Dihydrouracil <=> 3-Ureidopropionate. 5,6-Dihydrouracil + H2O <=> 3-Ureidopropionate (R02269, EC 3.5.2.2). Catalysed by dihydropyrimidinase: CRMP (116350690).
3) 3-Ureidopropionate <=> beta-Alanine. 3-Ureidopropionate + H2O <=> beta-Alanine + CO2 + Ammonia (R00905, EC 3.5.1.6). Catalysed by beta-ureidopropionase: 116346970, 116340134.
4) New starting compound: Thymine => (R)-5,6-Dihydrothymine. (R)-5,6-Dihydrothymine + NADP+ <=> Thymine + NADPH + H+ (R01415, EC 1.3.1.2). Catalysed by dihydropyrimidine dehydrogenase (NADP+): su(r).
5) (R)-5,6-Dihydrothymine => (R)-3-Ureidoisobutyrate. (R)-5,6-Dihydrothymine + H2O <=> (R)-3-Ureidoisobutyrate (R03055, EC 3.5.2.2). Catalysed by dihydropyrimidinase: CRMP.
6) (R)-3-Ureidoisobutyrate => (R)-3-Amino-2-methylpropanoate. (R)-3-Ureidoisobutyrate + H2O <=> (R)-3-Amino-2-methylpropanoate + CO2 + Ammonia (R04666, EC 3.5.1.6). Catalysed by beta-ureidopropionase: 116346970, 116340134.

[Further reactions]
- beta-Alanine <=> 3-Oxopropanoate. beta-Alanine + 2-Oxoglutarate <=> 3-Oxopropanoate + L-Glutamate (R00908, EC 2.6.1.19). Catalysed by 4-aminobutyrate aminotransferase / (S)-3-amino-2-methylpropionate transaminase: Gabat (116339258).
- Carnosine => beta-Alanine + L-Histidine. Carnosine + H2O <=> beta-Alanine + L-Histidine (R01166, EC 3.4.13.18). Catalysed by cytosolic nonspecific dipeptidase: Cndp2 (116347018).
- L-Aspartate => beta-Alanine. L-Aspartate <=> beta-Alanine + CO2 (R00489, EC 4.1.1.11, 4.1.1.15). Catalysed by glutamate decarboxylase: Gad1 (116344211); sulfinoalanine decarboxylase / aspartate 1-decarboxylase: black (116336916), 116342613.
- Spermine => Spermidine + 3-Aminopropanal. Spermine + Oxygen + H2O <=> Spermidine + 3-Aminopropanal + Hydrogen peroxide (R09076, EC 1.5.3.16). Catalysed by spermine oxidase: 116345534.
- 3-Aminopropanal => beta-Alanine. 3-Aminopropanal + NAD+ + H2O <=> beta-Alanine + NADH + H+ (R00904, EC 1.2.1.3, 1.2.1.5). Catalysed by aldehyde dehydrogenase (NAD+): 116337138, 116346979, Aldh (116350613); aldehyde dehydrogenase (NAD(P)+): Aldh-III (116347047); aldehyde dehydrogenase family 7 member A1: Aldh7A1 (116344338).
- 4-Aminobutyraldehyde => 4-Aminobutanoate. 4-Aminobutyraldehyde + NAD+ + H2O <=> 4-Aminobutanoate + NADH + H+ (R02549, EC 1.2.1.3). Catalysed by aldehyde dehydrogenase (NAD+): 116337138, 116346979, Aldh; aldehyde dehydrogenase family 7 member A1: Aldh7A1.

[Modules complete in this genome]
- Pyrimidine degradation, uracil => beta-alanine, thymine => 3-aminoisobutanoate (M00046)
- Malonate semialdehyde pathway, propanoyl-CoA => acetyl-CoA (M00013)
